Pathway: Glycolysis / Gluconeogenesis - Methanoculleus bourgensis MAB1
KEGG pathway mema00010
Organism: Methanoculleus bourgensis MAB1 (Prokaryotes > Archaea > Methanobacteriota > Methanoculleus)
Genes are placed on KEGG's reference pathway by orthology. The organism may not use every step.
Class: Metabolism > Carbohydrate metabolism

Glycolysis is the process of converting glucose into pyruvate and generating small amounts of ATP (energy) and NADH (reducing power). It is a central pathway that produces important precursor metabolites: six-carbon compounds of glucose-6P and fructose-6P and three-carbon compounds of glycerone-P, glyceraldehyde-3P, glycerate-3P, phosphoenolpyruvate, and pyruvate. Acetyl-CoA, another important precursor metabolite, is produced by oxidative decarboxylation of pyruvate. When the enzyme genes of this pathway are examined in completely sequenced genomes, the reaction steps of three-carbon compounds from glycerone-P to pyruvate form a conserved core module, which is found in almost all organisms and which sometimes contains operon structures in bacterial genomes. Gluconeogenesis is a synthesis pathway of glucose from noncarbohydrate precursors. It is essentially a reversal of glycolysis with minor variations of alternative paths.

Glycolysis (Embden-Meyerhof pathway), glucose => pyruvate (module M00001, partly present)
Step 1: alpha-D-Glucose => alpha-D-Glucose 6-phosphate. ATP + alpha-D-Glucose <=> ADP + alpha-D-Glucose 6-phosphate (R01786, EC 2.7.1.2). Catalysed by glucokinase: MMAB1_3487.
Step 2: alpha-D-Glucose 6-phosphate <=> D-Fructose 6-phosphate (R13199, EC 5.3.1.9). Catalysed by glucose-6-phosphate isomerase, archaeal: gpi (MMAB1_0556).
Step 3: D-Fructose 6-phosphate => D-Fructose 1,6-bisphosphate. ATP + D-Fructose 6-phosphate <=> ADP + D-Fructose 1,6-bisphosphate (R00756, EC 2.7.1.11). Catalysed by 6-phosphofructokinase 1: MMAB1_2893; ATP-dependent phosphofructokinase / diphosphate-dependent phosphofructokinase: pfkA (MMAB1_2970).
Step 4: D-Fructose 1,6-bisphosphate <=> Glycerone phosphate + D-Glyceraldehyde 3-phosphate (R01068, EC 4.1.2.13). Catalysed by fructose 1,6-bisphosphate aldolase/phosphatase: MMAB1_1646, MMAB1_1647; fructose-bisphosphate aldolase / 6-deoxy-5-ketofructose 1-phosphate synthase: MMAB1_2969; fructose-bisphosphate aldolase / 2-amino-3,7-dideoxy-D-threo-hept-6-ulosonate synthase: MMAB1_2640, MMAB1_2641.
Step 5: Glycerone phosphate <=> D-Glyceraldehyde 3-phosphate. D-Glyceraldehyde 3-phosphate <=> Glycerone phosphate (R01015, EC 5.3.1.1). Catalysed by triosephosphate isomerase (TIM): tpiA (MMAB1_2633).
Step 6: D-Glyceraldehyde 3-phosphate <=> 3-Phospho-D-glyceroyl phosphate. D-Glyceraldehyde 3-phosphate + Orthophosphate + NAD+ <=> 3-Phospho-D-glyceroyl phosphate + NADH + H+ (R01061, EC 1.2.1.12, 1.2.1.59). Catalysed by glyceraldehyde 3-phosphate dehydrogenase (phosphorylating): gap (MMAB1_2883); glyceraldehyde-3-phosphate dehydrogenase (NAD(P)+) (phosphorylating): gap (MMAB1_3505). Alternatively: D-Glyceraldehyde 3-phosphate + Orthophosphate + NADP+ <=> 3-Phospho-D-glyceroyl phosphate + NADPH + H+ (R01063, EC 1.2.1.59). Catalysed by glyceraldehyde-3-phosphate dehydrogenase (NAD(P)+) (phosphorylating): gap.
Step 7: 3-Phospho-D-glyceroyl phosphate <=> 3-Phospho-D-glycerate. ATP + 3-Phospho-D-glycerate <=> ADP + 3-Phospho-D-glyceroyl phosphate (R01512, EC 2.7.2.3). Catalysed by phosphoglycerate kinase: pgk (MMAB1_0220), MMAB1_2891.
Step 8: 3-Phospho-D-glycerate <=> 2-Phospho-D-glycerate. 2-Phospho-D-glycerate <=> 3-Phospho-D-glycerate (R01518, EC 5.4.2.11, 5.4.2.12). Catalysed by 2,3-bisphosphoglycerate-dependent phosphoglycerate mutase: gpmA (MMAB1_2888); 2,3-bisphosphoglycerate-independent phosphoglycerate mutase: apgM (MMAB1_0442), apgM (MMAB1_2342).
Step 9: 2-Phospho-D-glycerate <=> Phosphoenolpyruvate. 2-Phospho-D-glycerate <=> Phosphoenolpyruvate + H2O (R00658, EC 4.2.1.11). Catalysed by enolase 1/2/3: eno (MMAB1_0745).
Step 10: Phosphoenolpyruvate => Pyruvate. Reaction R00200. No gene is listed for this step.

Further reactions
- D-Fructose 1,6-bisphosphate => D-Fructose 6-phosphate. D-Fructose 1,6-bisphosphate + H2O <=> D-Fructose 6-phosphate + Orthophosphate (R00762, EC 3.1.3.11). Catalysed by fructose 1,6-bisphosphate aldolase/phosphatase: MMAB1_1646, MMAB1_1647.
- Pyruvate <=> Acetyl-CoA. 2 Reduced ferredoxin + Acetyl-CoA + CO2 + 2 H+ <=> 2 Oxidized ferredoxin + Pyruvate + CoA (R01196, EC 1.2.7.1, 1.2.7.11). Catalysed by pyruvate ferredoxin oxidoreductase alpha subunit: porA (MMAB1_0890), MMAB1_1696; pyruvate ferredoxin oxidoreductase beta subunit: porB (MMAB1_0889); pyruvate ferredoxin oxidoreductase delta subunit: porD (MMAB1_0891), porD (MMAB1_1700); pyruvate ferredoxin oxidoreductase gamma subunit: MMAB1_0893, porC (MMAB1_1699); 2-oxoglutarate/2-oxoacid ferredoxin oxidoreductase subunit alpha: MMAB1_0296, korA (MMAB1_1169); 2-oxoglutarate/2-oxoacid ferredoxin oxidoreductase subunit beta: MMAB1_0295, korB (MMAB1_1168).
- Enzyme N6-(dihydrolipoyl)lysine <=> Enzyme N6-(lipoyl)lysine. Enzyme N6-(dihydrolipoyl)lysine + NAD+ <=> Enzyme N6-(lipoyl)lysine + NADH + H+ (R07618, EC 1.8.1.4). Catalysed by dihydrolipoyl dehydrogenase: MMAB1_0563.
- beta-D-Glucose => beta-D-Glucose 6-phosphate. ATP + beta-D-Glucose <=> ADP + beta-D-Glucose 6-phosphate (R01600, EC 2.7.1.2). Catalysed by glucokinase: MMAB1_3487.
- alpha-D-Glucose 6-phosphate <=> beta-D-Glucose 6-phosphate (R02739, EC 5.3.1.9). Catalysed by glucose-6-phosphate isomerase, archaeal: gpi.
- alpha-D-Glucose 6-phosphate <=> beta-D-Fructose 6-phosphate (R02740, EC 5.3.1.9). Catalysed by glucose-6-phosphate isomerase, archaeal: gpi.
- D-Fructose 6-phosphate <=> D-Fructose 1,6-bisphosphate. Diphosphate + D-Fructose 6-phosphate <=> Orthophosphate + D-Fructose 1,6-bisphosphate (R00764, EC 2.7.1.90). Catalysed by ATP-dependent phosphofructokinase / diphosphate-dependent phosphofructokinase: pfkA.
- Pyruvate <=> Phosphoenolpyruvate. ATP + Pyruvate + H2O <=> AMP + Phosphoenolpyruvate + Orthophosphate (R00199, EC 2.7.9.2). Catalysed by pyruvate, water dikinase: ppsA (MMAB1_0677), pps (MMAB1_2880).
- Acetate => Acetyl-CoA. ATP + Acetate + CoA <=> AMP + Diphosphate + Acetyl-CoA (R00235, EC 6.2.1.1). Catalysed by acetyl-CoA synthetase: MMAB1_1301, acsA (MMAB1_1666), Acsm (MMAB1_2905).
- D-Glucose 1-phosphate <=> alpha-D-Glucose 6-phosphate (R00959, EC 5.4.2.2). Catalysed by phosphomannomutase / phosphoglucomutase: MMAB1_1434, MMAB1_1435.

Compounds on the reference map, across all species
Pyruvate; Acetyl-CoA; D-Glucose; Acetate; Oxaloacetate; Thiamin diphosphate; Phosphoenolpyruvate; Acetaldehyde; D-Fructose 6-phosphate; D-Glucose 1-phosphate; Glycerone phosphate; D-Glyceraldehyde 3-phosphate; (S)-Lactate; 3-Phospho-D-glycerate; beta-D-Glucose; 3-Phospho-D-glyceroyl phosphate; alpha-D-Glucose; D-Fructose 1,6-bisphosphate; Ethanol; 2-Phospho-D-glycerate; alpha-D-Glucose 6-phosphate; 2,3-Bisphospho-D-glycerate; beta-D-Glucose 6-phosphate; Salicin; 2-(alpha-Hydroxyethyl)thiamine diphosphate; Arbutin; Arbutin 6-phosphate; Salicin 6-phosphate; Enzyme N6-(lipoyl)lysine; Enzyme N6-(dihydrolipoyl)lysine; [Dihydrolipoyllysine-residue acetyltransferase] S-acetyldihydrolipoyllysine

Modules complete in this genome
- Pyruvate oxidation, pyruvate => acetyl-CoA (M00307)

Related pathways
- Citrate cycle (TCA cycle); Pentose phosphate pathway; Starch and sucrose metabolism; Pyruvate metabolism; Propanoate metabolism; Carbon fixation by Calvin cycle
